Neutrophil extracellular trap formation - Globicephala melas (long-finned pilot whale)
KEGG pathway gmf04613
Organism: Globicephala melas (long-finned pilot whale) (Eukaryotes > Animals > Mammals > Artiodactyla)
Projected from a reference pathway through KEGG orthologs, so not all of it need apply to this organism.
Class: Organismal Systems > Immune system

[Interactions and regulation (reference wiring, genes placed by orthology)]
- FCGR3A activates SYK.
- SYK activates MAP3K7.
- MAP3K7 activates MAP2K1/MAP2K2 by phosphorylation.
- MAP2K1/MAP2K2 activates MAPK1/MAPK3 by phosphorylation.
- MAPK1/MAPK3 indirectly activates the complex of CYBB + CYBA + NCF1 + NCF2 + RAC1/RAC2 + NCF4.
- The complex of CYBB + CYBA + NCF1 + NCF2 + RAC1/RAC2 + NCF4 activates Hydrogen peroxide/Superoxide.
- Hydrogen peroxide/Superoxide indirectly activates 115846638 [ELANE].
- 115846638 [ELANE] changes state to 115846638 [ELANE].
- RAF1 activates MAP2K1/MAP2K2 by phosphorylation.
- TLR7/TLR8 indirectly activates the complex of CYBB + CYBA + NCF1 + NCF2 + RAC1/RAC2 + NCF4.
- 12-O-Tetradecanoylphorbol 13-acetate indirectly activates PRKCA/PRKCB/PRKCG.
- PRKCA/PRKCB/PRKCG activates ATG7.
- PRKCA/PRKCB/PRKCG indirectly activates the complex of CYBB + CYBA + NCF1 + NCF2 + RAC1/RAC2 + NCF4.
- SRC activates ITGB2/115861229 [ITGAM], ITGAL/ITGB2, CLEC7A, 115861229 [ITGAM] and C5AR1.
- CLEC7A binds SYK.
- SYK activates PLCB3 group (PLCB3, PLCB2, PLCB4, PLCB1, PLCG1, PLCG2) and PIK3CA group (PIK3CA, PIK3CB, PIK3CD, PIK3R1, PIK3R3, PIK3R2).
- SYK indirectly activates MAPK1/MAPK3.
- PLCB3 group activates Diacylglycerol and D-myo-Inositol 1,4,5-trisphosphate.
- Diacylglycerol activates PRKCA/PRKCB/PRKCG.
- PIK3CA group activates Phosphatidylinositol-3,4,5-trisphosphate.
- Phosphatidylinositol-3,4,5-trisphosphate activates AKT3/AKT2/AKT1 and NFKB1/RELA.
- AKT3/AKT2/AKT1 indirectly activates MTOR.
- MTOR indirectly activates ATG7.
- ITGAL/ITGB2 binds SYK.
- ITGB2/115861229 [ITGAM] binds SYK.
- C5AR1 binds SYK.
- C5AR1 indirectly activates Calcium cation.
- 115861229 [ITGAM] binds SYK.
- 115861229 [ITGAM] indirectly activates Calcium cation.
- VDAC1 group (VDAC1, VDAC2, VDAC3, SLC25A4, SLC25A6, SLC25A5, SLC25A31, PPIF) indirectly activates Hydrogen peroxide/Superoxide.
- MPO changes state to MPO.
- beta-D-Glucan activates ITGB2/115861229 [ITGAM] and ITGAL/ITGB2.
- beta-D-Glucan activates CLEC7A.
- Mannan activates ITGB2/115861229 [ITGAM] and ITGAL/ITGB2.
- C3 activates 115861229 [ITGAM].
- C5 activates C5AR1.
- Lipopolysaccharide activates TLR2 and TLR4.
- TLR4 indirectly activates MAPK11 group (MAPK11, MAPK12, MAPK13, MAPK14).
- TLR2 indirectly activates MAPK1/MAPK3.
- The complex of ITGA2B + ITGB3 binds FGA/FGB/FGG.
- FGA/FGB/FGG binds ITGB2/115861229 [ITGAM].
- HMGB1 activates TLR2 and TLR4.
- VWF binds ITGB2/115861229 [ITGAM].
- 115841645 [CASP4] activates GSDMD.
- SELP activates SELPLG.
- CASP1 activates GSDMD.

[Genes]
- PIK3CA (115856680): (RefSeq) phosphatidylinositol 4,5-bisphosphate 3-kinase catalytic subunit alpha isoform [K00922; EC 2.7.1.153]
- PIK3CB (115862047): (RefSeq) phosphatidylinositol 4,5-bisphosphate 3-kinase catalytic subunit beta isoform isoform X1 [K00922; EC 2.7.1.153]
- PIK3CD (115864996): (RefSeq) phosphatidylinositol 4,5-bisphosphate 3-kinase catalytic subunit delta isoform isoform X1 [K00922; EC 2.7.1.153]
- PLCG1 (115845534): (RefSeq) 1-phosphatidylinositol 4,5-bisphosphate phosphodiesterase gamma-1 isoform X1 [K01116; EC 3.1.4.11]
- 115852172: cathepsin G-like [K01319; EC 3.4.21.20]
- 115852173: cathepsin G-like [K01319; EC 3.4.21.20]
- 115846638: neutrophil elastase [K01327; EC 3.4.21.37]
- CASP1 (115841672): (RefSeq) caspase-1 [K01370; EC 3.4.22.36]
- NFKB1 (115846416): nuclear factor NF-kappa-B p105 subunit [K02580]
- PIK3R1 (115846155): (RefSeq) phosphatidylinositol 3-kinase regulatory subunit alpha isoform X1 [K02649]
- PIK3R3 (115860360): (RefSeq) phosphatidylinositol 3-kinase regulatory subunit gamma isoform X1 [K02649]
- PIK3R2 (115865378): (RefSeq) phosphatidylinositol 3-kinase regulatory subunit beta isoform X1 [K02649]
- PRKCA (115842743): (RefSeq) protein kinase C alpha type [K02677; EC 2.7.11.13]
- VWF (115841059): von Willebrand factor [K03900]
- FGA (115864523): (RefSeq) fibrinogen alpha chain [K03903]
- FGB (115864512): (RefSeq) fibrinogen beta chain [K03904]
- FGG (115864524): (RefSeq) fibrinogen gamma chain [K03905]
- C3 (115865106): (RefSeq) complement C3 [K03990]
- C5 (115854525): complement component 5 [K03994]
- C5AR1 (115862243): C5a anaphylatoxin chemotactic receptor 1 [K04010]
- RAF1 (115844121): RAF proto-oncogene serine/threonine-protein kinase [K04366; EC 2.7.11.1]
- MAP2K1 (115862891): mitogen-activated protein kinase kinase 1 [K04368; EC 2.7.12.2]
- MAP2K2 (115865036): mitogen-activated protein kinase kinase 2 [K04369; EC 2.7.12.2]
- MAPK1 (115841907): mitogen-activated protein kinase 1/3 [K04371; EC 2.7.11.24]
- MAPK3 (115861165): mitogen-activated protein kinase 1/3 [K04371; EC 2.7.11.24]
- RAC1 (115846836): (RefSeq) ras-related C3 botulinum toxin substrate 1 [K04392]
- 115841645: caspase 4 [K04394; EC 3.4.22.57, 3.4.22.64]
- MAP3K7 (115854857): mitogen-activated protein kinase kinase kinase 7 [K04427; EC 2.7.11.25]
- MAPK11 (115852631): p38 MAP kinase [K04441; EC 2.7.11.24]
- MAPK12 (115852632): p38 MAP kinase [K04441; EC 2.7.11.24]
- MAPK13 (115860778): p38 MAP kinase [K04441; EC 2.7.11.24]
- MAPK14 (115860779): p38 MAP kinase [K04441; EC 2.7.11.24]
- AKT3 (115859512): RAC serine/threonine-protein kinase [K04456; EC 2.7.11.1]
- AKT2 (115862431): RAC serine/threonine-protein kinase [K04456; EC 2.7.11.1]
- AKT1 (115867161): RAC serine/threonine-protein kinase [K04456; EC 2.7.11.1]
- RELA (115840531): transcription factor p65 [K04735]
- CLCN3 (115846475): chloride channel 3/4/5 [K05012]
- CLCN5 (115847127): chloride channel 3/4/5 [K05012]
- CLCN4 (115850468): chloride channel 3/4/5 [K05012]
- 115850479: chloride channel 3/4/5 [K05012]
- TLR7 (115846460): toll-like receptor 7 [K05404]
- ACTG1 (115845336): actin beta/gamma 1 [K05692]
- ACTB (115847114): actin beta/gamma 1 [K05692]
- 115856409: actin beta/gamma 1 [K05692]
- SRC (115839255): (RefSeq) proto-oncogene tyrosine-protein kinase Src isoform X3 [K05704; EC 2.7.10.2]
- ITGAL (115861200): integrin alpha L [K05718]
- SYK (115840080): spleen tyrosine kinase [K05855; EC 2.7.10.2]
- PLCB3 (115840589): (RefSeq) 1-phosphatidylinositol 4,5-bisphosphate phosphodiesterase beta-3 [K05858; EC 3.1.4.11]
- PLCB2 (115845249): (RefSeq) 1-phosphatidylinositol 4,5-bisphosphate phosphodiesterase beta-2 isoform X1 [K05858; EC 3.1.4.11]
- PLCB4 (115861605): (RefSeq) 1-phosphatidylinositol 4,5-bisphosphate phosphodiesterase beta-4 isoform X1 [K05858; EC 3.1.4.11]
- PLCB1 (115861608): (RefSeq) 1-phosphatidylinositol 4,5-bisphosphate phosphodiesterase beta-1 isoform X1 [K05858; EC 3.1.4.11]
- PLCG2 (115856762): (RefSeq) 1-phosphatidylinositol 4,5-bisphosphate phosphodiesterase gamma-2 [K05859; EC 3.1.4.11]
- VDAC1 (115860131): voltage-dependent anion channel protein 1 [K05862]
- SLC25A4 (115839401): solute carrier family 25 (mitochondrial adenine nucleotide translocator), member 4/5/6/31 [K05863]
- SLC25A6 (115842361): solute carrier family 25 (mitochondrial adenine nucleotide translocator), member 4/5/6/31 [K05863]
- SLC25A5 (115848971): solute carrier family 25 (mitochondrial adenine nucleotide translocator), member 4/5/6/31 [K05863]
- SLC25A31 (115857131): solute carrier family 25 (mitochondrial adenine nucleotide translocator), member 4/5/6/31 [K05863]
- HDAC1 (115860788): histone deacetylase 1/2 [K06067; EC 3.5.1.98]
- HDAC2 (115866906): histone deacetylase 1/2 [K06067; EC 3.5.1.98]
- GP1BA (115855892): platelet glycoprotein Ib alpha chain [K06261]
- 115861229: integrin alpha-M isoform X1 [K06461]
- FCGR3A (132597139): (RefSeq) low affinity immunoglobulin gamma Fc region receptor III-A isoform X1 [K06463]
- ITGB2 (115841554): (RefSeq) integrin beta-2 isoform X1 [K06464]
- ITGA2B (115848303): integrin alpha 2B [K06476]
- ITGB3 (115849108): (RefSeq) integrin beta-3 [K06493]
- SELP (115863068): (RefSeq) P-selectin [K06496]
- SELPLG (115855411): selectin P ligand [K06544]
- MTOR (115864626): (RefSeq) serine/threonine-protein kinase mTOR [K07203; EC 2.7.11.1]
- RAC2 (115852838): Ras-related C3 botulinum toxin substrate 2 [K07860]
- CYBA (115848646): (RefSeq) cytochrome b-245 light chain [K08009]
- NCF2 (115848422): (RefSeq) neutrophil cytosol factor 2 isoform X1 [K08010]
- NCF1 (115861289): (RefSeq) neutrophil cytosol factor 1 [K08011]
- NCF4 (115852850): (RefSeq) neutrophil cytosol factor 4 [K08012]
- ATG7 (115844086): (RefSeq) ubiquitin-like modifier-activating enzyme ATG7 isoform X1 [K08337]
- PPIF (115856430): peptidyl-prolyl isomerase F (cyclophilin D) [K09565; EC 5.2.1.8]
- AQP9 (115864790): aquaporin-9 [K09877]
- CLEC7A (115840967): (RefSeq) C-type lectin domain family 7 member A isoform X1 [K10074]
- TLR2 (115864496): (RefSeq) toll-like receptor 2 [K10159]
- TLR4 (115854536): (RefSeq) toll-like receptor 4 isoform X1 [K10160]
- TLR8 (115846461): toll-like receptor 8 [K10170]
- MPO (115866292): myeloperoxidase [K10789; EC 1.11.2.2]
- HMGB1 (115866742): high mobility group protein B1 [K10802]
- 115847038: histone H2A type 2-C [K11251]
- MACROH2A1 (115860106): core histone macro-H2A.1 isoform X1 [K11251]
- 115866051: histone H2A type 1-C [K11251]
- 115848795: histone H2B type 1-K-like [K11252]
- 115850024: histone H3.3A-like [K11253]
- H3C15 (115850830): histone H3.2 [K11253]
- 115865990: histone H3.1 [K11253]
- 138842879: histone H3.1-like [K11253]
- 138842301: histone H4 [K11254]
- HDAC3 (115844244): histone deacetylase 3 [K11404; EC 3.5.1.98]
- HDAC8 (115849586): histone deacetylase 8 [K11405; EC 3.5.1.98]
- HDAC5 (115848269): histone deacetylase 4/5 [K11406; EC 3.5.1.98]
- HDAC4 (115854086): histone deacetylase 4/5 [K11406; EC 3.5.1.98]
- HDAC6 (115847186): (RefSeq) histone deacetylase 6 isoform X1 [K11407; EC 3.5.1.98]
- HDAC7 (115841397): histone deacetylase 7 [K11408; EC 3.5.1.98]
- HDAC9 (115853618): histone deacetylase 9 [K11409; EC 3.5.1.98]
- HDAC11 (115848674): histone deacetylase 11 [K11418; EC 3.5.1.98]
- VDAC2 (115856405): voltage-dependent anion channel protein 2 [K15040]
- VDAC3 (115840865): voltage-dependent anion channel protein 3 [K15041]
- HDAC10 (115852628): histone deacetylase 10 [K18671; EC 3.5.1.98]
- PRKCB (115861107): classical protein kinase C beta type [K19662; EC 2.7.11.13]
- PRKCG (115847731): classical protein kinase C gamma type [K19663; EC 2.7.11.13]
- GSDMD (115863332): gasdermin-D [K20917]
- CYBB (115841153): (RefSeq) cytochrome b-245 heavy chain [K21421; EC 1.-.-.-]
- AZU1 (115846672): azurocidin [K24665]
